DNA damage response > homologous recombination repair (HR) > ssDNA endonuclease (COM1/SAE2)
Hordeum vulgare, MapMan bin assignment (PLAZA 5.0)

Identifier: 14.3.7
Parent bin: DNA damage response > homologous recombination repair (HR)

Genes assigned to this bin (1):
- Horvu_MOREX_3H01G150200
